Organism: Zobellia galactanivorans. Proteins placed by automatic annotation (unreviewed entries).

Sub-pathway: glycine from L-serine
Step 1 of 1: glycine hydroxymethyltransferase (EC 2.1.2.1). Genes: glyA (zobellia_4742, F6I9U4)
  (6R)-5,10-methylene-5,6,7,8-tetrahydrofolate + glycine + H2O = (6S)-5,6,7,8-tetrahydrofolate + L-serine [RHEA:15481]

Pathway: glycine biosynthesis (amino-acid biosynthesis) in Zobellia galactanivorans.
